Organism: Homo sapiens

Predicted complexes listed under this subunit:
[this subunit], SRBD1, KRI1 [hu.MAP3]

Subunit: SURF6